# Biosynthesis of unsaturated fatty acids - Immundisolibacter cernigliae
KEGG pathway gbi01040
Organism: Immundisolibacter cernigliae (Prokaryotes > Bacteria > other Gammaproteobacteria > Immundisolibacter)
The steps and any description are KEGG's general ones. This genome's genes are matched to them by orthology.
Class: Metabolism > Lipid metabolism

## Reactions
Palmitoyl-CoA => Hexadecanoic acid. Palmitoyl-CoA + H2O <=> CoA + Hexadecanoic acid (R01274, EC 3.1.2.2, 3.1.2.-). Catalysed by acyl-CoA thioesterase I: PG2T_07815; acyl-CoA thioesterase: PG2T_09525.
